One subsystem of EMBL GEMs Legionella steelei IMVS3376, a genome-scale metabolic model of Legionella steelei IMVS3376: 122 reactions and 17 genes.
The model file names no subsystems; reactions are grouped by the subsystem or pathway that their identifiers have in BiGG, VMH, KEGG or MetaCyc, so a group may be only a fragment of its pathway.

- Dodecanoyl-ACP (n-C12:0ACP) + H+ + Phosphate => Acyl carrier protein + Dodecanoly-phosphate (n-C12:0) in the cytosol. Acyl-(acyl carrier protein):phosphate acyltransferase (C12:0), encoded by WP_003631752.1 and WP_058510184.1.
- Dodecanoly-phosphate (n-C12:0) + Glycerol 3-phosphate => 1-dodecanoyl-sn-glycerol 3-phosphate + H+ + Phosphate in the cytosol. Acyl-phosphate:glycerol-3-phosphate acyltransferase (C12:0), encoded by WP_058511837.1.
- 1-dodecanoyl-sn-glycerol 3-phosphate + Dodecanoyl-ACP (n-C12:0ACP) => Acyl carrier protein + 1,2-didodecanoyl-sn-glycerol 3-phosphate in the cytosol. 1-tetradecanoyl-sn-glycerol 3-phosphate O-acyltransferase (n-C12:0) (EC 2.3.1.51), encoded by WP_058510556.1.
- CTP + H+ + 1,2-didodecanoyl-sn-glycerol 3-phosphate => CDP-1,2-didodecanoylglycerol + Diphosphate in the cytosol. CDP-diacylglycerol synthetase (n-C12:0) (EC 2.7.7.41), encoded by WP_058510775.1.
- CDP-1,2-didodecanoylglycerol + Glycerol 3-phosphate => CMP + H+ + Phosphatidylglycerophosphate (didodecanoyl, n-C12:0) in the cytosol. Phosphatidylglycerol synthase (n-C12:0) (EC 2.7.8.5), encoded by WP_058511615.1 or WP_058511881.1.
- CDP-1,2-didodecanoylglycerol + L-Serine => CMP + H+ + Phosphatidylserine (didodecanoyl, n-C12:0) in the cytosol. Phosphatidylserine syntase (n-C12:0) (EC 2.7.8.8), encoded by WP_058510793.1.
- H+ + Phosphatidylserine (didodecanoyl, n-C12:0) => CO2 + Phosphatidylethanolamine (didodecanoyl, n-C12:0) in the cytosol. Phosphatidylserine decarboxylase (n-C12:0) (EC 4.1.1.65), encoded by WP_058511374.1.
- Dodecanoly-phosphate (n-C12:0) + H2O => Dodecanoate (n-C12:0) + 2 H+ + Phosphate in the cytosol. Acylphosphatase (C12:0), encoded by WP_058512251.1.
- 2-Acyl-sn-glycero-3-phosphoethanolamine (n-C12:0) + ATP + Dodecanoate (n-C12:0) => AMP + Phosphatidylethanolamine (didodecanoyl, n-C12:0) + Diphosphate in the cytosol. 2-acyl-glycerophospho-ethanolamine acyltransferase (n-C12:0), encoded by WP_058510078.1 or WP_058510810.1.
- 2-Acyl-sn-glycero-3-phosphoglycerol (n-C12:0) + ATP + Dodecanoate (n-C12:0) => AMP + Phosphatidylglycerol (didodecanoyl, n-C12:0) + Diphosphate in the cytosol. 2-acyl-glycerophospho-glycerol acyltransferase (n-C12:0), encoded by WP_058510078.1 or WP_058510810.1.
- H+ + Myristoyl-ACP (n-C14:0ACP) + Phosphate => Acyl carrier protein + Tetradecanoyl-phosphate (n-C14:0) in the cytosol. Acyl-(acyl carrier protein):phosphate acyltransferase (C14:0), encoded by WP_003631752.1 and WP_058510184.1.
- Glycerol 3-phosphate + Tetradecanoyl-phosphate (n-C14:0) => 1-tetradecanoyl-sn-glycerol 3-phosphate + H+ + Phosphate in the cytosol. Acyl-phosphate:glycerol-3-phosphate acyltransferase (C14:0), encoded by WP_058511837.1.
- 1-tetradecanoyl-sn-glycerol 3-phosphate + Myristoyl-ACP (n-C14:0ACP) => Acyl carrier protein + 1,2-ditetradecanoyl-sn-glycerol 3-phosphate in the cytosol. 1-tetradecanoyl-sn-glycerol 3-phosphate O-acyltransferase (n-C14:0) (EC 2.3.1.51), encoded by WP_058510556.1.
- CTP + H+ + 1,2-ditetradecanoyl-sn-glycerol 3-phosphate => CDP-1,2-ditetradecanoylglycerol + Diphosphate in the cytosol. CDP-diacylglycerol synthetase (n-C14:0) (EC 2.7.7.41), encoded by WP_058510775.1.
- CDP-1,2-ditetradecanoylglycerol + Glycerol 3-phosphate => CMP + H+ + Phosphatidylglycerophosphate (ditetradecanoyl, n-C14:0) in the cytosol. Phosphatidylglycerol synthase (n-C14:0), encoded by WP_058511615.1.
- H2O + Tetradecanoyl-phosphate (n-C14:0) => 2 H+ + Phosphate + Tetradecanoate (n-C14:0) in the cytosol. Acylphosphatase (C14:0), encoded by WP_058512251.1.
- 2-Acyl-sn-glycero-3-phosphoethanolamine (n-C14:0) + ATP + Tetradecanoate (n-C14:0) => AMP + Phosphatidylethanolamine (ditetradecanoyl, n-C14:0) + Diphosphate in the cytosol. 2-acyl-glycerophospho-ethanolamine acyltransferase (n-C14:0), encoded by WP_058510078.1 or WP_058510810.1.
- 2-Acyl-sn-glycero-3-phosphoglycerol (n-C14:0) + ATP + Tetradecanoate (n-C14:0) => AMP + Phosphatidylglycerol (ditetradecanoyl, n-C14:0) + Diphosphate in the cytosol. 2-acyl-glycerophospho-glycerol acyltransferase (n-C14:0), encoded by WP_058510078.1 or WP_058510810.1.
- H+ + Phosphate + Cis-tetradec-7-enoyl-[acyl-carrier protein] (n-C14:1) => Acyl carrier protein + Tetradecanoyl-phosphate (n-C14:1) in the cytosol. Acyl-(acyl carrier protein):phosphate acyltransferase (C14:1), encoded by WP_003631752.1 and WP_058510184.1.
- Glycerol 3-phosphate + Tetradecanoyl-phosphate (n-C14:1) => 1-tetradec-7-enoyl-sn-glycerol 3-phosphate + H+ + Phosphate in the cytosol. Acyl-phosphate:glycerol-3-phosphate acyltransferase (C14:1), encoded by WP_058511837.1.
- 1-tetradec-7-enoyl-sn-glycerol 3-phosphate + Cis-tetradec-7-enoyl-[acyl-carrier protein] (n-C14:1) => Acyl carrier protein + 1,2-ditetradec-7-enoyl-sn-glycerol 3-phosphate in the cytosol. 1-tetradec-7-enoyl-sn-glycerol 3-phosphate O-acyltransferase (n-C14:1) (EC 2.3.1.51), encoded by WP_058510556.1.
- CTP + H+ + 1,2-ditetradec-7-enoyl-sn-glycerol 3-phosphate => CDP-1,2-ditetradec-7-enoylglycerol + Diphosphate in the cytosol. CDP-diacylglycerol synthetase (n-C14:1) (EC 2.7.7.41), encoded by WP_058510775.1.
- CDP-1,2-ditetradec-7-enoylglycerol + Glycerol 3-phosphate => CMP + H+ + Phosphatidylglycerophosphate (ditetradec-7-enoyl, n-C14:1) in the cytosol. Phosphatidylglycerol synthase (n-C14:1), encoded by WP_058511615.1.
- H2O + Tetradecanoyl-phosphate (n-C14:1) => 2 H+ + Phosphate + Tetradecenoate (n-C14:1) in the cytosol. Acylphosphatase (C14:1), encoded by WP_058512251.1.
- 2-Acyl-sn-glycero-3-phosphoethanolamine (n-C14:1) + ATP + Tetradecenoate (n-C14:1) => AMP + Phosphatidylethanolamine (ditetradec-7-enoyl, n-C14:1) + Diphosphate in the cytosol. 2-acyl-glycerophospho-ethanolamine acyltransferase (n-C14:1), encoded by WP_058510078.1 or WP_058510810.1.
- 2-Acyl-sn-glycero-3-phosphoglycerol (n-C14:1) + ATP + Tetradecenoate (n-C14:1) => AMP + Phosphatidylglycerol (ditetradec-7-enoyl, n-C14:1) + Diphosphate in the cytosol. 2-acyl-glycerophospho-glycerol acyltransferase (n-C14:1), encoded by WP_058510078.1 or WP_058510810.1.
- H+ + Palmitoyl-ACP (n-C16:0ACP) + Phosphate => Acyl carrier protein + Hexadecanoyl-phosphate (n-C16:0) in the cytosol. Acyl-(acyl carrier protein):phosphate acyltransferase (C16:0), encoded by WP_003631752.1 and WP_058510184.1.
- Glycerol 3-phosphate + Hexadecanoyl-phosphate (n-C16:0) => 1-hexadecanoyl-sn-glycerol 3-phosphate + H+ + Phosphate in the cytosol. Acyl-phosphate:glycerol-3-phosphate acyltransferase (C16:0), encoded by WP_058511837.1.
- 1-hexadecanoyl-sn-glycerol 3-phosphate + Palmitoyl-ACP (n-C16:0ACP) => Acyl carrier protein + 1,2-dihexadecanoyl-sn-glycerol 3-phosphate in the cytosol. 1-hexadecanoyl-sn-glycerol 3-phosphate O-acyltransferase (n-C16:0) (EC 2.3.1.51), encoded by WP_058510556.1.
- CTP + H+ + 1,2-dihexadecanoyl-sn-glycerol 3-phosphate => CDP-1,2-dihexadecanoylglycerol + Diphosphate in the cytosol. CDP-diacylglycerol synthetase (n-C16:0) (EC 2.7.7.41), encoded by WP_058510775.1.
- CDP-1,2-dihexadecanoylglycerol + Glycerol 3-phosphate => CMP + H+ + Phosphatidylglycerophosphate (dihexadecanoyl, n-C16:0) in the cytosol. Phosphatidylglycerol synthase (n-C16:0) (EC 2.7.8.5), encoded by WP_058511615.1 or WP_058511881.1.
- CDP-1,2-dihexadecanoylglycerol + L-Serine => CMP + H+ + Phosphatidylserine (dihexadecanoyl, n-C16:0) in the cytosol. Phosphatidylserine syntase (n-C16:0) (EC 2.7.8.8), encoded by WP_058510793.1.
- H+ + Phosphatidylserine (dihexadecanoyl, n-C16:0) => CO2 + Phosphatidylethanolamine (dihexadecanoyl, n-C16:0) in the cytosol. Phosphatidylserine decarboxylase (n-C16:0) (EC 4.1.1.65), encoded by WP_058511374.1.
- H2O + Hexadecanoyl-phosphate (n-C16:0) => 2 H+ + Hexadecanoate (n-C16:0) + Phosphate in the cytosol. Acylphosphatase (C16:0), encoded by WP_058512251.1.
- 2-Acyl-sn-glycero-3-phosphoethanolamine (n-C16:0) + ATP + Hexadecanoate (n-C16:0) => AMP + Phosphatidylethanolamine (dihexadecanoyl, n-C16:0) + Diphosphate in the cytosol. 2-acyl-glycerophospho-ethanolamine acyltransferase (n-C16:0) (EC 2.3.1.40), encoded by WP_058510078.1 or WP_058510810.1.
- 2-Acyl-sn-glycero-3-phosphoglycerol (n-C16:0) + ATP + Hexadecanoate (n-C16:0) => AMP + Phosphatidylglycerol (dihexadecanoyl, n-C16:0) + Diphosphate in the cytosol. 2-acyl-glycerophospho-glycerol acyltransferase (n-C16:0), encoded by WP_058510078.1 or WP_058510810.1.
- H+ + Cis-hexadec-9-enoyl-[acyl-carrier protein] (n-C16:1) + Phosphate => Acyl carrier protein + Hexadecanoyl-phosphate (n-C16:1) in the cytosol. Acyl-(acyl carrier protein):phosphate acyltransferase (C16:1), encoded by WP_003631752.1 and WP_058510184.1.
- Glycerol 3-phosphate + Hexadecanoyl-phosphate (n-C16:1) => 1-hexadec-9-enoyl-sn-glycerol 3-phosphate + H+ + Phosphate in the cytosol. Acyl-phosphate:glycerol-3-phosphate acyltransferase (C16:1), encoded by WP_058511837.1.
- 1-hexadec-9-enoyl-sn-glycerol 3-phosphate + Cis-hexadec-9-enoyl-[acyl-carrier protein] (n-C16:1) => Acyl carrier protein + 1,2-dihexadec-9-enoyl-sn-glycerol 3-phosphate in the cytosol. 1-hexadec-7-enoyl-sn-glycerol 3-phosphate O-acyltransferase (n-C16:1) (EC 2.3.1.51), encoded by WP_058510556.1.
- CTP + H+ + 1,2-dihexadec-9-enoyl-sn-glycerol 3-phosphate => CDP-1,2-dihexadec-9-enoylglycerol + Diphosphate in the cytosol. CDP-diacylglycerol synthetase (n-C16:1) (EC 2.7.7.41), encoded by WP_058510775.1.
- CDP-1,2-dihexadec-9-enoylglycerol + Glycerol 3-phosphate => CMP + H+ + Phosphatidylglycerophosphate (dihexadec-9-enoyl, n-C16:1) in the cytosol. Phosphatidylglycerol synthase (n-C16:1) (EC 2.7.8.5), encoded by WP_058511615.1 or WP_058511881.1.
- CDP-1,2-dihexadec-9-enoylglycerol + L-Serine => CMP + H+ + Phosphatidylserine (dihexadec-9-enoyl, n-C16:1) in the cytosol. Phosphatidylserine syntase (n-C16:1) (EC 2.7.8.8), encoded by WP_058510793.1.
- H+ + Phosphatidylserine (dihexadec-9-enoyl, n-C16:1) => CO2 + Phosphatidylethanolamine (dihexadec-9enoyl, n-C16:1) in the cytosol. Phosphatidylserine decarboxylase (n-C16:1) (EC 4.1.1.65), encoded by WP_058511374.1.
- H2O + Hexadecanoyl-phosphate (n-C16:1) => 2 H+ + Hexadecenoate (n-C16:1) + Phosphate in the cytosol. Acylphosphatase (C16:1), encoded by WP_058512251.1.
- 2-Acyl-sn-glycero-3-phosphoethanolamine (n-C16:1) + ATP + Hexadecenoate (n-C16:1) => AMP + Phosphatidylethanolamine (dihexadec-9enoyl, n-C16:1) + Diphosphate in the cytosol. 2-acyl-glycerophospho-ethanolamine acyltransferase (n-C16:1), encoded by WP_058510078.1 or WP_058510810.1.
- 2-Acyl-sn-glycero-3-phosphoglycerol (n-C16:1) + ATP + Hexadecenoate (n-C16:1) => AMP + Phosphatidylglycerol (dihexadec-9-enoyl, n-C16:1) + Diphosphate in the cytosol. 2-acyl-glycerophospho-glycerol acyltransferase (n-C16:1), encoded by WP_058510078.1 or WP_058510810.1.
- H+ + Octadecanoyl-ACP (n-C18:0ACP) + Phosphate => Acyl carrier protein + Octadecanoyl-phosphate (n-C18:0) in the cytosol. Acyl-(acyl carrier protein):phosphate acyltransferase (C18:0), encoded by WP_003631752.1 and WP_058510184.1.
- Glycerol 3-phosphate + Octadecanoyl-phosphate (n-C18:0) => 1-octadecanoyl-sn-glycerol 3-phosphate + H+ + Phosphate in the cytosol. Acyl-phosphate:glycerol-3-phosphate acyltransferase (C18:0), encoded by WP_058511837.1.
- 1-octadecanoyl-sn-glycerol 3-phosphate + Octadecanoyl-ACP (n-C18:0ACP) => Acyl carrier protein + 1,2-dioctadecanoyl-sn-glycerol 3-phosphate in the cytosol. 1-octadecanoyl-sn-glycerol 3-phosphate O-acyltransferase (n-C18:0) (EC 2.3.1.51), encoded by WP_058510556.1.
- CTP + H+ + 1,2-dioctadecanoyl-sn-glycerol 3-phosphate => CDP-1,2-dioctadecanoylglycerol + Diphosphate in the cytosol. CDP-diacylglycerol synthetase (n-C18:0) (EC 2.7.7.41), encoded by WP_058510775.1.
- CDP-1,2-dioctadecanoylglycerol + Glycerol 3-phosphate => CMP + H+ + Phosphatidylglycerophosphate (dioctadecanoyl, n-C18:0) in the cytosol. Phosphatidylglycerol synthase (n-C18:0) (EC 2.7.8.5), encoded by WP_058511615.1 or WP_058511881.1.
- CDP-1,2-dioctadecanoylglycerol + L-Serine => CMP + H+ + Phosphatidylserine (dioctadecanoyl, n-C18:0) in the cytosol. Phosphatidylserine syntase (n-C18:0) (EC 2.7.8.8), encoded by WP_058510793.1.
- H+ + Phosphatidylserine (dioctadecanoyl, n-C18:0) => CO2 + Phosphatidylethanolamine (dioctadecanoyl, n-C18:0) in the cytosol. Phosphatidylserine decarboxylase (n-C18:0) (EC 4.1.1.65), encoded by WP_058511374.1.
- H2O + Octadecanoyl-phosphate (n-C18:0) => 2 H+ + Octadecanoate (n-C18:0) + Phosphate in the cytosol. Acylphosphatase (C18:0), encoded by WP_058512251.1.
- 2-Acyl-sn-glycero-3-phosphoethanolamine (n-C18:0) + ATP + Octadecanoate (n-C18:0) => AMP + Phosphatidylethanolamine (dioctadecanoyl, n-C18:0) + Diphosphate in the cytosol. 2-acyl-glycerophospho-ethanolamine acyltransferase (n-C18:0) (EC 2.3.1.40), encoded by WP_058510078.1 or WP_058510810.1.
- 2-Acyl-sn-glycero-3-phosphoglycerol (n-C18:0) + ATP + Octadecanoate (n-C18:0) => AMP + Phosphatidylglycerol (dioctadecanoyl, n-C18:0) + Diphosphate in the cytosol. 2-acyl-glycerophospho-glycerol acyltransferase (n-C18:0), encoded by WP_058510078.1 or WP_058510810.1.
- H+ + Cis-octadec-11-enoyl-[acyl-carrier protein] (n-C18:1) + Phosphate => Acyl carrier protein + Octadecanoyl-phosphate (n-C18:1) in the cytosol. Acyl-(acyl carrier protein):phosphate acyltransferase (C18:1), encoded by WP_003631752.1 and WP_058510184.1.
- Glycerol 3-phosphate + Octadecanoyl-phosphate (n-C18:1) => 1-octadec-11-enoyl-sn-glycerol 3-phosphate + H+ + Phosphate in the cytosol. Acyl-phosphate:glycerol-3-phosphate acyltransferase (C18:1), encoded by WP_058511837.1.
- 1-octadec-11-enoyl-sn-glycerol 3-phosphate + Cis-octadec-11-enoyl-[acyl-carrier protein] (n-C18:1) => Acyl carrier protein + 1,2-dioctadec-11-enoyl-sn-glycerol 3-phosphate in the cytosol. 1-octadec-7-enoyl-sn-glycerol 3-phosphate O-acyltransferase (n-C18:1) (EC 2.3.1.51), encoded by WP_058510556.1.
- CTP + H+ + 1,2-dioctadec-11-enoyl-sn-glycerol 3-phosphate => CDP-1,2-dioctadec-11-enoylglycerol + Diphosphate in the cytosol. CDP-diacylglycerol synthetase (n-C18:1) (EC 2.7.7.41), encoded by WP_058510775.1.
- CDP-1,2-dioctadec-11-enoylglycerol + Glycerol 3-phosphate => CMP + H+ + Phosphatidylglycerophosphate (dioctadec-11-enoyl, n-C18:1) in the cytosol. Phosphatidylglycerol synthase (n-C18:1) (EC 2.7.8.5), encoded by WP_058511615.1 or WP_058511881.1.
- CDP-1,2-dioctadec-11-enoylglycerol + L-Serine => CMP + H+ + Phosphatidylserine (dioctadec-11-enoyl, n-C18:1) in the cytosol. Phosphatidylserine syntase (n-C18:1) (EC 2.7.8.8), encoded by WP_058510793.1.
- H+ + Phosphatidylserine (dioctadec-11-enoyl, n-C18:1) => CO2 + Phosphatidylethanolamine (dioctadec-11-enoyl, n-C18:1) in the cytosol. Phosphatidylserine decarboxylase (n-C18:1) (EC 4.1.1.65), encoded by WP_058511374.1.
- H2O + Octadecanoyl-phosphate (n-C18:1) => 2 H+ + Octadecenoate (n-C18:1) + Phosphate in the cytosol. Acylphosphatase (C18:1), encoded by WP_058512251.1.
- 2-Acyl-sn-glycero-3-phosphoethanolamine (n-C18:1) + ATP + Octadecenoate (n-C18:1) => AMP + Phosphatidylethanolamine (dioctadec-11-enoyl, n-C18:1) + Diphosphate in the cytosol. 2-acyl-glycerophospho-ethanolamine acyltransferase (n-C18:1), encoded by WP_058510078.1 or WP_058510810.1.
- 2-Acyl-sn-glycero-3-phosphoglycerol (n-C18:1) + ATP + Octadecenoate (n-C18:1) => AMP + Phosphatidylglycerol (dioctadec-11-enoyl, n-C18:1) + Diphosphate in the cytosol. 2-acyl-glycerophospho-glycerol acyltransferase (n-C18:1), encoded by WP_058510078.1 or WP_058510810.1.
- 1,2-Diacyl-sn-glycerol (didodecanoyl, n-C12:0) + ATP => ADP + H+ + 1,2-didodecanoyl-sn-glycerol 3-phosphate in the cytosol. Diacylglycerol kinase (n-C12:0), encoded by WP_058510504.1.
- 1,2-Diacyl-sn-glycerol (ditetradecanoyl, n-C14:0) + ATP => ADP + H+ + 1,2-ditetradecanoyl-sn-glycerol 3-phosphate in the cytosol. Diacylglycerol kinase (n-C14:0), encoded by WP_058510504.1.
- 1,2-Diacyl-sn-glycerol (ditetradec-7-enoyl, n-C14:1) + ATP => ADP + H+ + 1,2-ditetradec-7-enoyl-sn-glycerol 3-phosphate in the cytosol. Diacylglycerol kinase (n-C14:1), encoded by WP_058510504.1.
- 1,2-Diacyl-sn-glycerol (dihexadecanoyl, n-C16:0) + ATP => ADP + H+ + 1,2-dihexadecanoyl-sn-glycerol 3-phosphate in the cytosol. Diacylglycerol kinase (n-C16:0) (EC 2.7.1.107), encoded by WP_058510504.1.
- 1,2-Diacyl-sn-glycerol (dihexadec-9-enoyl, n-C16:1) + ATP => ADP + H+ + 1,2-dihexadec-9-enoyl-sn-glycerol 3-phosphate in the cytosol. Diacylglycerol kinase (n-C16:1), encoded by WP_058510504.1.
- 1,2-Diacyl-sn-glycerol (dioctadecanoyl, n-C18:0) + ATP => ADP + H+ + 1,2-dioctadecanoyl-sn-glycerol 3-phosphate in the cytosol. Diacylglycerol kinase (n-C18:0), encoded by WP_058510504.1.
- 1,2-Diacyl-sn-glycerol (dioctadec-11-enoyl, n-C18:1) + ATP => ADP + H+ + 1,2-dioctadec-11-enoyl-sn-glycerol 3-phosphate in the cytosol. Diacylglycerol kinase (n-C18:1), encoded by WP_058510504.1.
- Dihydroxyacetone phosphate + H+ + Nicotinamide adenine dinucleotide phosphate - reduced => Glycerol 3-phosphate + Nicotinamide adenine dinucleotide phosphate in the cytosol. Glycerol-3-phosphate dehydrogenase (NADP) (EC 1.1.1.94), encoded by WP_058511865.1.
- Sn-Glycero-3-phosphocholine + H2O => Choline + Glycerol 3-phosphate + H+ in the cytosol. Glycerophosphodiester phosphodiesterase (Glycerophosphocholine) (EC 3.1.4.46), encoded by WP_058511370.1 or WP_058511894.1.
- Glycerophosphoserine + H2O => Glycerol 3-phosphate + H+ + L-Serine in the cytosol. Glycerophosphodiester phosphodiesterase (Glycerophosphoserine) (EC 3.1.4.46), encoded by WP_058511894.1.
- Sn-Glycero-3-phospho-1-inositol + H2O => Glycerol 3-phosphate + H+ + Myo-Inositol in the cytosol. Glycerophosphodiester phosphodiesterase (Glycerophosphoinositol) (EC 3.1.4.44), encoded by WP_058511894.1.
- 2-Acyl-sn-glycero-3-phosphoethanolamine (n-C12:0) + H2O => Dodecanoate (n-C12:0) + Sn-Glycero-3-phosphoethanolamine + H+ in the cytosol. Lysophospholipase L2 (2-acylglycerophosphoethanolamine, n-C12:0), no gene assigned.
- Sn-Glycero-3-phosphoethanolamine + H2O => Ethanolamine + Glycerol 3-phosphate + H+ in the cytosol. Glycerophosphodiester phosphodiesterase (Glycerophosphoethanolamine) (EC 3.1.4.46), encoded by WP_058511370.1 or WP_058511894.1.
- 2-Acyl-sn-glycero-3-phosphoglycerol (n-C14:0) + H2O => Glycerophosphoglycerol + H+ + Tetradecanoate (n-C14:0) in the cytosol. Lysophospholipase L2 (2-acylglycerophosphoglycerol, n-C14:0), no gene assigned.
- Glycerophosphoglycerol + H2O => Glycerol + Glycerol 3-phosphate + H+ in the cytosol. Glycerophosphodiester phosphodiesterase (Glycerophosphoglycerol) (EC 3.1.4.46), encoded by WP_058511370.1 or WP_058511894.1.
- 2-Acyl-sn-glycero-3-phosphoglycerol (n-C14:1) + H2O => Glycerophosphoglycerol + H+ + Tetradecenoate (n-C14:1) in the cytosol. Lysophospholipase L2 (2-acylglycerophosphoglycerol, n-C14:1), no gene assigned.
- H2O + 1,2-didodecanoyl-sn-glycerol 3-phosphate => 1,2-Diacyl-sn-glycerol (didodecanoyl, n-C12:0) + Phosphate in the periplasm. Phosphatidate phosphatase (periplasmic, n-C12:0), no gene assigned.
- H2O + 1,2-ditetradecanoyl-sn-glycerol 3-phosphate => 1,2-Diacyl-sn-glycerol (ditetradecanoyl, n-C14:0) + Phosphate in the periplasm. Phosphatidate phosphatase (periplasmic, n-C14:0), no gene assigned.
- H2O + 1,2-ditetradec-7-enoyl-sn-glycerol 3-phosphate => 1,2-Diacyl-sn-glycerol (ditetradec-7-enoyl, n-C14:1) + Phosphate in the periplasm. Phosphatidate phosphatase (periplasmic, n-C14:1), no gene assigned.
- H2O + 1,2-dihexadecanoyl-sn-glycerol 3-phosphate => 1,2-Diacyl-sn-glycerol (dihexadecanoyl, n-C16:0) + Phosphate in the periplasm. Phosphatidate phosphatase (periplasmic, n-C16:0) (EC 3.1.3.4), no gene assigned.
- H2O + 1,2-dihexadec-9-enoyl-sn-glycerol 3-phosphate => 1,2-Diacyl-sn-glycerol (dihexadec-9-enoyl, n-C16:1) + Phosphate in the periplasm. Phosphatidate phosphatase (periplasmic, n-C16:1), no gene assigned.
- H2O + 1,2-dioctadecanoyl-sn-glycerol 3-phosphate => 1,2-Diacyl-sn-glycerol (dioctadecanoyl, n-C18:0) + Phosphate in the periplasm. Phosphatidate phosphatase (periplasmic, n-C18:0), no gene assigned.
- H2O + 1,2-dioctadec-11-enoyl-sn-glycerol 3-phosphate => 1,2-Diacyl-sn-glycerol (dioctadec-11-enoyl, n-C18:1) + Phosphate in the periplasm. Phosphatidate phosphatase (periplasmic, n-C18:1), no gene assigned.
- H2O + Phosphatidylglycerophosphate (didodecanoyl, n-C12:0) => Phosphatidylglycerol (didodecanoyl, n-C12:0) + Phosphate in the periplasm. Phosphatidylglycerol phosphate phosphatase (periplasm, n-C14:0) (EC 3.1.3.27), encoded by WP_058509579.1.
- H2O + Phosphatidylglycerol (didodecanoyl, n-C12:0) => 2-Acyl-sn-glycero-3-phosphoglycerol (n-C12:0) + Dodecanoate (n-C12:0) + H+ in the periplasm. Phospholipase A1 (phosphatidylglycerol, n-C12:0) (periplasm), no gene assigned.
- H2O + Phosphatidylglycerol (didodecanoyl, n-C12:0) => 1-Acyl-sn-glycero-3-phosphoglycerol (n-C12:0) + Dodecanoate (n-C12:0) + H+ in the periplasm. Phospholipase A2 (phosphatidylglycerol, n-C12:0) (periplasm), no gene assigned.
- 1-Acyl-sn-glycero-3-phosphoglycerol (n-C12:0) + H2O => Dodecanoate (n-C12:0) + Glycerophosphoglycerol + H+ in the periplasm. Lysophospholipase L1 (2-acylglycerophosphoglycerol, n-C12:0) (periplasm), no gene assigned.
- H2O + Phosphatidylglycerophosphate (ditetradecanoyl, n-C14:0) => Phosphatidylglycerol (ditetradecanoyl, n-C14:0) + Phosphate in the periplasm. Phosphatidylglycerol phosphate phosphatase (periplasm, n-C14:0), no gene assigned.
- H2O + Phosphatidylglycerol (ditetradecanoyl, n-C14:0) => 2-Acyl-sn-glycero-3-phosphoglycerol (n-C14:0) + H+ + Tetradecanoate (n-C14:0) in the periplasm. Phospholipase A1 (phosphatidylglycerol, n-C14:0) (periplasm), no gene assigned.
- H2O + Phosphatidylglycerophosphate (ditetradec-7-enoyl, n-C14:1) => Phosphatidylglycerol (ditetradec-7-enoyl, n-C14:1) + Phosphate in the periplasm. Phosphatidylglycerol phosphate phosphatase (periplasm, n-C14:1), no gene assigned.
- H2O + Phosphatidylglycerol (ditetradec-7-enoyl, n-C14:1) => 2-Acyl-sn-glycero-3-phosphoglycerol (n-C14:1) + H+ + Tetradecenoate (n-C14:1) in the periplasm. Phospholipase A1 (phosphatidylglycerol, n-C14:1) (periplasm), no gene assigned.
- H2O + Phosphatidylglycerophosphate (dihexadecanoyl, n-C16:0) => Phosphatidylglycerol (dihexadecanoyl, n-C16:0) + Phosphate in the periplasm. Phosphatidylglycerol phosphate phosphatase (periplasm, n-C16:0) (EC 3.1.3.27), encoded by WP_058509579.1.
- H2O + Phosphatidylglycerol (dihexadecanoyl, n-C16:0) => 2-Acyl-sn-glycero-3-phosphoglycerol (n-C16:0) + H+ + Hexadecanoate (n-C16:0) in the periplasm. Phospholipase A1 (phosphatidylglycerol, n-C16:0) (periplasm), no gene assigned.
- H2O + Phosphatidylglycerol (dihexadecanoyl, n-C16:0) => 1-Acyl-sn-glycero-3-phosphoglycerol (n-C16:0) + H+ + Hexadecanoate (n-C16:0) in the periplasm. Phospholipase A2 (phosphatidylglycerol, n-C16:0) (periplasm), no gene assigned.
- 1-Acyl-sn-glycero-3-phosphoglycerol (n-C16:0) + H2O => Glycerophosphoglycerol + H+ + Hexadecanoate (n-C16:0) in the periplasm. Lysophospholipase L1 (2-acylglycerophosphoglycerol, n-C16:0) (periplasm), no gene assigned.
- H2O + Phosphatidylglycerophosphate (dihexadec-9-enoyl, n-C16:1) => Phosphatidylglycerol (dihexadec-9-enoyl, n-C16:1) + Phosphate in the periplasm. Phosphatidylglycerol phosphate phosphatase (periplasm, n-C16:1) (EC 3.1.3.27), encoded by WP_058509579.1.
- H2O + Phosphatidylglycerol (dihexadec-9-enoyl, n-C16:1) => 2-Acyl-sn-glycero-3-phosphoglycerol (n-C16:1) + H+ + Hexadecenoate (n-C16:1) in the periplasm. Phospholipase A1 (phosphatidylglycerol, n-C16:1) (periplasm), no gene assigned.
- H2O + Phosphatidylglycerol (dihexadec-9-enoyl, n-C16:1) => 1-Acyl-sn-glycero-3-phosphoglycerol (n-C16:1) + H+ + Hexadecenoate (n-C16:1) in the periplasm. Phospholipase A2 (phosphatidylglycerol, n-C16:1) (periplasm), no gene assigned.
- 1-Acyl-sn-glycero-3-phosphoglycerol (n-C16:1) + H2O => Glycerophosphoglycerol + H+ + Hexadecenoate (n-C16:1) in the periplasm. Lysophospholipase L1 (2-acylglycerophosphoglycerol, n-C16:1) (periplasm), no gene assigned.
- H2O + Phosphatidylglycerophosphate (dioctadecanoyl, n-C18:0) => Phosphatidylglycerol (dioctadecanoyl, n-C18:0) + Phosphate in the periplasm. Phosphatidylglycerol phosphate phosphatase (periplasm, n-C18:0) (EC 3.1.3.27), encoded by WP_058509579.1.
- H2O + Phosphatidylglycerol (dioctadecanoyl, n-C18:0) => 2-Acyl-sn-glycero-3-phosphoglycerol (n-C18:0) + H+ + Octadecanoate (n-C18:0) in the periplasm. Phospholipase A1 (phosphatidylglycerol, n-C18:0) (periplasm), no gene assigned.
- H2O + Phosphatidylglycerol (dioctadecanoyl, n-C18:0) => 1-Acyl-sn-glycero-3-phosphoglycerol (n-C18:0) + H+ + Octadecanoate (n-C18:0) in the periplasm. Phospholipase A2 (phosphatidylglycerol, n-C18:0) (periplasm), no gene assigned.
- 1-Acyl-sn-glycero-3-phosphoglycerol (n-C18:0) + H2O => Glycerophosphoglycerol + H+ + Octadecanoate (n-C18:0) in the periplasm. Lysophospholipase L1 (2-acylglycerophosphoglycerol, n-C18:0) (periplasm), no gene assigned.
- H2O + Phosphatidylglycerophosphate (dioctadec-11-enoyl, n-C18:1) => Phosphatidylglycerol (dioctadec-11-enoyl, n-C18:1) + Phosphate in the periplasm. Phosphatidylglycerol phosphate phosphatase (periplasm, n-C18:1) (EC 3.1.3.27), encoded by WP_058509579.1.
- H2O + Phosphatidylglycerol (dioctadec-11-enoyl, n-C18:1) => 2-Acyl-sn-glycero-3-phosphoglycerol (n-C18:1) + H+ + Octadecenoate (n-C18:1) in the periplasm. Phospholipase A1 (phosphatidylglycerol, n-C18:1) (periplasm), no gene assigned.
- H2O + Phosphatidylglycerol (dioctadec-11-enoyl, n-C18:1) => 1-Acyl-sn-glycero-3-phosphoglycerol (n-C18:1) + H+ + Octadecenoate (n-C18:1) in the periplasm. Phospholipase A2 (phosphatidylglycerol, n-C18:1) (periplasm), no gene assigned.
- 1-Acyl-sn-glycero-3-phosphoglycerol (n-C18:1) + H2O => Glycerophosphoglycerol + H+ + Octadecenoate (n-C18:1) in the periplasm. Lysophospholipase L1 (2-acylglycerophosphoglycerol, n-C18:1) (periplasm), no gene assigned.
- H2O + Phosphatidylethanolamine (didodecanoyl, n-C12:0) => 2-Acyl-sn-glycero-3-phosphoethanolamine (n-C12:0) + Dodecanoate (n-C12:0) + H+ in the periplasm. Phospholipase A1 (phosphatidylethanolamine, n-C12:0) (periplasm), no gene assigned.
- H2O + Phosphatidylethanolamine (ditetradecanoyl, n-C14:0) => 2-Acyl-sn-glycero-3-phosphoethanolamine (n-C14:0) + H+ + Tetradecanoate (n-C14:0) in the periplasm. Phospholipase A1 (phosphatidylethanolamine, n-C14:0) (periplasm), no gene assigned.
- H2O + Phosphatidylethanolamine (ditetradec-7-enoyl, n-C14:1) => 2-Acyl-sn-glycero-3-phosphoethanolamine (n-C14:1) + H+ + Tetradecenoate (n-C14:1) in the periplasm. Phospholipase A1 (phosphatidylethanolamine, n-C14:1) (periplasm), no gene assigned.
- H2O + Phosphatidylethanolamine (dihexadec-9enoyl, n-C16:1) => 2-Acyl-sn-glycero-3-phosphoethanolamine (n-C16:1) + H+ + Hexadecenoate (n-C16:1) in the periplasm. Phospholipase A1 (phosphatidylethanolamine, n-C16:1) (periplasm), no gene assigned.
- H2O + Phosphatidylethanolamine (dioctadec-11-enoyl, n-C18:1) => 2-Acyl-sn-glycero-3-phosphoethanolamine (n-C18:1) + H+ + Octadecenoate (n-C18:1) in the periplasm. Phospholipase A1 (phosphatidylethanolamine, n-C18:1) (periplasm), no gene assigned.
- H2O + Phosphatidylethanolamine (dihexadecanoyl, n-C16:0) => 1-Acyl-sn-glycero-3-phosphoethanolamine (n-C16:0) + H+ + Hexadecanoate (n-C16:0) in the periplasm. Phospholipase A2 (phosphatidylethanolamine, n-C16:0) (periplasm), no gene assigned.
- 1-Acyl-sn-glycero-3-phosphoethanolamine (n-C16:0) + H2O => Sn-Glycero-3-phosphoethanolamine + H+ + Hexadecanoate (n-C16:0) in the periplasm. Lysophospholipase L1 (2-acylglycerophosphoethanolamine, n-C16:0) (periplasm), no gene assigned.
- H2O + Phosphatidylethanolamine (dioctadecanoyl, n-C18:0) => 1-Acyl-sn-glycero-3-phosphoethanolamine (n-C18:0) + H+ + Octadecanoate (n-C18:0) in the periplasm. Phospholipase A2 (phosphatidylethanolamine, n-C18:0) (periplasm), no gene assigned.
- 1-Acyl-sn-glycero-3-phosphoethanolamine (n-C18:0) + H2O => Sn-Glycero-3-phosphoethanolamine + H+ + Octadecanoate (n-C18:0) in the periplasm. Lysophospholipase L1 (2-acylglycerophosphoethanolamine, n-C18:0) (periplasm), no gene assigned.

Subsystem: Glycerophospholipid metabolism